Organism: Corallococcus carmarthensis. Proteins placed by automatic annotation (unreviewed entries).

Sub-pathway: iminoaspartate from L-aspartate (oxidase route)
Step 1 of 1: L-aspartate oxidase (EC 1.4.3.16). Genes: D7X32_11555 (A0A3A8KJC4)
  L-aspartate + O2 = iminosuccinate + H2O2 [RHEA:25876]

Sub-pathway: nicotinate D-ribonucleotide from nicotinate
Step 1 of 1: nicotinate phosphoribosyltransferase (EC 6.3.4.21). Genes: D7X32_04495 (A0A3A8KR59)
  5-phospho-alpha-D-ribose 1-diphosphate + nicotinate + ATP + H2O = nicotinate beta-D-ribonucleotide + ADP + phosphate + diphosphate [RHEA:36163]

Sub-pathway: quinolinate from L-kynurenine
Step 1 of 3: kynurenine 3-monooxygenase (EC 1.14.13.9). Genes: kmo (D7X32_03610, A0A3A8KHY3)
  L-kynurenine + NADPH + O2 + H(+) = 3-hydroxy-L-kynurenine + NADP(+) + H2O [RHEA:20545]
Step 2 of 3: kynureninase (EC 3.7.1.3). Genes: kynU (D7X32_03605, A0A3A8KHB5)
  3-hydroxy-L-kynurenine + H2O = 3-hydroxyanthranilate + L-alanine + H(+) [RHEA:25143]
  L-kynurenine + H2O = anthranilate + L-alanine + H(+) [RHEA:16813]
Step 3 of 3: 3-hydroxyanthranilate 3,4-dioxygenase (EC 1.13.11.6). Genes: nbaC (D7X32_03595, A0A3A8KY69)
  3-hydroxyanthranilate + O2 = (2Z,4Z)-2-amino-3-carboxymuconate 6-semialdehyde [RHEA:17953]

Sub-pathway: quinolinate from iminoaspartate
Step 1 of 1: quinolinate synthase (EC 2.5.1.72). Genes: nadA (D7X32_29360, A0A3A8JRT5)
  iminosuccinate + dihydroxyacetone phosphate = quinolinate + phosphate + 2 H2O + H(+) [RHEA:25888]

Sub-pathway: nicotinate D-ribonucleotide from quinolinate
Step 1 of 1: nicotinate-nucleotide diphosphorylase (carboxylating) (EC 2.4.2.19). Genes: nadC (D7X32_07650, A0A3A8KN00)
  nicotinate beta-D-ribonucleotide + CO2 + diphosphate = quinolinate + 5-phospho-alpha-D-ribose 1-diphosphate + 2 H(+) [RHEA:12733]

Sub-pathway: deamido-NAD(+) from nicotinate D-ribonucleotide
Step 1 of 1: nicotinate-nucleotide adenylyltransferase (EC 2.7.7.18). Genes: nadD (D7X32_40205, A0A3A8JJB0)
  nicotinate beta-D-ribonucleotide + ATP + H(+) = deamido-NAD(+) + diphosphate [RHEA:22860]

Sub-pathway: NAD(+) from deamido-NAD(+) (L-Gln route)
Step 1 of 1: NAD(+) synthase (glutamine-hydrolyzing) (EC 6.3.5.1). Genes: nadE (D7X32_12575, A0A3A8KIC5)
  deamido-NAD(+) + L-glutamine + ATP + H2O = L-glutamate + AMP + diphosphate + NAD(+) + H(+) [RHEA:24384]

Sub-pathway: NAD(+) from deamido-NAD(+) (ammonia route)
Step 1 of 1: NAD(+) synthase (EC 6.3.1.5). Genes: nadE (D7X32_05675, A0A3A8KGG1)
  deamido-NAD(+) + NH4(+) + ATP = AMP + diphosphate + NAD(+) + H(+) [RHEA:21188]

Not placed at a step:
Other members. Genes: D7X32_33985 (A0A3A8JMR0)

Pathway: NAD(+) biosynthesis (cofactor biosynthesis) in Corallococcus carmarthensis.
